MapMan bin: RNA biosynthesis > RNA polymerase II-dependent transcription > transcription co-activation > TFIId complex > component SPT3/TAF13
Species: Musa acuminata
Database: MapMan bin assignment (PLAZA 5.0)
Identifier: 15.3.4.2.8
Parent bin: RNA biosynthesis > RNA polymerase II-dependent transcription > transcription co-activation > TFIId complex

Genes assigned to this bin (1):
- Ma05_g15890
